Dimethylallyl diphosphate biosynthesis in Microcella putealis

Class: Isoprenoid biosynthesis. Proteins placed by automatic annotation (unreviewed entries).

Sub-pathway: dimethylallyl diphosphate from (2E)-4-hydroxy-3-methylbutenyl diphosphate
Step 1 of 1: 4-hydroxy-3-methylbut-2-enyl diphosphate reductase (EC 1.17.7.4). Genes: ispH (EV141_0788, A0A4Q7M0K8)
  dimethylallyl diphosphate + 2 oxidized [2Fe-2S]-[ferredoxin] + H2O = (2E)-4-hydroxy-3-methylbut-2-enyl diphosphate + 2 reduced [2Fe-2S]-[ferredoxin] + 2 H(+) [RHEA:24825]
  isopentenyl diphosphate + 2 oxidized [2Fe-2S]-[ferredoxin] + H2O = (2E)-4-hydroxy-3-methylbut-2-enyl diphosphate + 2 reduced [2Fe-2S]-[ferredoxin] + 2 H(+) [RHEA:24488]

Sub-pathway: dimethylallyl diphosphate from isopentenyl diphosphate
Step 1 of 1: isopentenyl-diphosphate Delta-isomerase (EC 5.3.3.2). Genes: idi (EV141_1641, A0A4Q7LR46)
  isopentenyl diphosphate = dimethylallyl diphosphate [RHEA:23284]
